Menaquinone biosynthesis in Leptospira perdikensis

Class: Quinol/quinone metabolism. Proteins placed by automatic annotation (unreviewed entries).

Sub-pathway: menaquinol from 1,4-dihydroxy-2-naphthoate
Step 2 of 2: demethylmenaquinone methyltransferase (EC 2.1.1.163). Genes: menG (EHQ49_07705, A0A4R9JGJ9)
  a 2-demethylmenaquinol + S-adenosyl-L-methionine = a menaquinol + S-adenosyl-L-homocysteine + H(+) [RHEA:42640]

Not placed at a step:
Member: 5,8-dihydroxy-2-naphthoate synthase (EC 4.1.99.29). Genes: mqnD (EHQ49_07185, A0A4R9JGD8)
  cyclic dehypoxanthinylfutalosinate = 1,4-dihydroxy-6-naphthoate + dihydroxyacetone [RHEA:33087]
Member: chorismate dehydratase (EC 4.2.1.151). Genes: mqnA (EHQ49_13990, A0A4R9JFI9)
  chorismate = 3-[(1-carboxyvinyl)-oxy]benzoate + H2O [RHEA:40051]
